L-isoleucine biosynthesis in Agrobacterium tumefaciens str. B6

Class: Amino-acid biosynthesis. Proteins placed by automatic annotation (unreviewed entries).

Sub-pathway: 2-oxobutanoate from L-threonine
Step 1 of 1: threonine ammonia-lyase (EC 4.3.1.19). Genes: ilvA (AGR4A_Cc80233, A0A822UZK3)
  L-threonine = 2-oxobutanoate + NH4(+) [RHEA:22108]

Sub-pathway: L-isoleucine from 2-oxobutanoate
Step 1 of 4: acetolactate synthase (EC 2.2.1.6). Genes: ilvH (AGR4A_Cc190339, A0A822UVC6), ilvI (AGR4A_Cc190340, A0A822V033)
  2 pyruvate + H(+) = (2S)-2-acetolactate + CO2 [RHEA:25249]
Step 2 of 4: ketol-acid reductoisomerase (NADP(+)) (EC 1.1.1.86); ketol-acid reductoisomerase [NAD(P)(+)] (EC 1.1.1.383). Genes: ilvC (AGR4A_Cc190320, A0A822V011)
  (2R)-2,3-dihydroxy-3-methylbutanoate + NADP(+) = (2S)-2-acetolactate + NADPH + H(+) [RHEA:22068]
  (2R,3R)-2,3-dihydroxy-3-methylpentanoate + NADP(+) = (S)-2-ethyl-2-hydroxy-3-oxobutanoate + NADPH + H(+) [RHEA:13493]
Step 3 of 4: dihydroxy-acid dehydratase (EC 4.2.1.9). Genes: ilvD (AGR4A_Cc190185, A0A822UYT6)
  (2R)-2,3-dihydroxy-3-methylbutanoate = 3-methyl-2-oxobutanoate + H2O [RHEA:24809]
  (2R,3R)-2,3-dihydroxy-3-methylpentanoate = (S)-3-methyl-2-oxopentanoate + H2O [RHEA:27694]
